Predicted complex LDHAL6B-PLOD2-SLC10A1-ZNF276
Organism: Homo sapiens
Complex Portal accession: CPX-17491

Components:
PLOD2 (Procollagen-lysine,2-oxoglutarate 5-dioxygenase 2, UniProt O00469)
SLC10A1 (Hepatic sodium/bile acid cotransporter, UniProt Q14973)
ZNF276 (Zinc finger protein 276, UniProt Q8N554)
LDHAL6B (L-lactate dehydrogenase A-like 6B, UniProt Q9BYZ2)

hu.MAP: huMAP3_10567.1
Evidence: machine learning method evidence used in automatic assertion (ECO:0008004)